Organism: Pan troglodytes

Receptors in cell-cell communication lists:
GHSR: listed by ConnectomeDB2025; inferred from the human pair; PMID 11227737
MRGPRX2 (Mas-related G protein-coupled receptor member X2): listed by ConnectomeDB2025; inferred from the human pair; PMID 12915402, 16111673
SSTR1: listed by ConnectomeDB2025; inferred from the human pair; PMID 9125122, 9650799
SSTR2: listed by ConnectomeDB2025; inferred from the human pair; PMID 9125122, 9650799
SSTR3: listed by ConnectomeDB2025; inferred from the human pair; PMID 9125122, 9650799
SSTR4: listed by ConnectomeDB2025; inferred from the human pair; PMID 9125122, 9650799
SSTR5: listed by ConnectomeDB2025; inferred from the human pair; PMID 9125122, 9650799

Ligand: CORT